PpGpp biosynthesis in Actinotalea bogoriensis 69B4 = DSM 16987

Class: Purine metabolism. Proteins placed by automatic annotation (unreviewed entries).

Sub-pathway: ppGpp from GTP
Step 1 of 2: GTP diphosphokinase (EC 2.7.6.5). Genes: N869_02500 (A0A0A0BUY3)
  GTP + ATP = guanosine 3'-diphosphate 5'-triphosphate + AMP [RHEA:22088]
